Organism: Eragrostis curvula
Source: MapMan bin assignment (PLAZA 5.0)

Genes assigned to this bin (2):
- EJB05_11168
- EJB05_21132

MapMan bin: Protein biosynthesis > ribosome biogenesis > small ribosomal subunit (SSU) > SSU proteome > component RPS12
Identifier: 17.1.3.1.13
Parent bin: Protein biosynthesis > ribosome biogenesis > small ribosomal subunit (SSU) > SSU proteome
